Organism: Capsella rubella
Source: PlantRegMap (part 5 of 5)
Method: promoter scan with the factor's binding motif, no further support

Genes with the motif in their promoter, continued:
Carubv10025665m.g, Carubv10009296m.g, Carubv10007269m.g, Carubv10023300m.g, Carubv10024518m.g, Carubv10009069m.g, Carubv10023633m.g, Carubv10011200m.g, Carubv10014775m.g, Carubv10001637m.g, Carubv10014209m.g, Carubv10017969m.g, Carubv10009857m.g, Carubv10020424m.g, Carubv10013201m.g, Carubv10016313m.g, Carubv10020369m.g, Carubv10027077m.g, Carubv10012128m.g, Carubv10028575m.g, Carubv10020136m.g, Carubv10012860m.g, Carubv10021120m.g, Carubv10025514m.g, Carubv10012841m.g,
Carubv10014181m.g, Carubv10002058m.g, Carubv10023107m.g, Carubv10019971m.g, Carubv10001311m.g, Carubv10023794m.g, Carubv10006669m.g, Carubv10007986m.g, Carubv10005918m.g, Carubv10011524m.g, Carubv10023960m.g, Carubv10026885m.g, Carubv10011412m.g, Carubv10025639m.g, Carubv10024845m.g, Carubv10008087m.g, Carubv10027680m.g, Carubv10010566m.g, Carubv10011792m.g, Carubv10015694m.g, Carubv10014087m.g, Carubv10015793m.g, Carubv10000336m.g, Carubv10023503m.g, Carubv10004534m.g,
Carubv10024293m.g, Carubv10021425m.g, Carubv10001219m.g, Carubv10025992m.g, Carubv10014426m.g, Carubv10012600m.g, Carubv10028581m.g, Carubv10016307m.g, Carubv10015829m.g, Carubv10012014m.g, Carubv10025899m.g, Carubv10008972m.g, Carubv10005180m.g, Carubv10001936m.g, Carubv10017252m.g, Carubv10011557m.g, Carubv10019349m.g, Carubv10013803m.g, Carubv10002728m.g, Carubv10017004m.g, Carubv10008272m.g, Carubv10015487m.g, Carubv10016920m.g, Carubv10026372m.g, Carubv10019329m.g,
Carubv10007703m.g, Carubv10007859m.g, Carubv10008034m.g, Carubv10004206m.g, Carubv10026717m.g, Carubv10022684m.g, Carubv10003246m.g, Carubv10009820m.g, Carubv10002921m.g, Carubv10004832m.g, Carubv10002153m.g, Carubv10014001m.g, Carubv10024340m.g, Carubv10025227m.g, Carubv10027338m.g, Carubv10015091m.g, Carubv10028374m.g, Carubv10008275m.g, Carubv10025663m.g, Carubv10021111m.g, Carubv10010773m.g, Carubv10027363m.g, Carubv10013691m.g, Carubv10020502m.g, Carubv10000576m.g,
Carubv10015047m.g, Carubv10028202m.g, Carubv10014457m.g, Carubv10016932m.g, Carubv10028458m.g, Carubv10027493m.g, Carubv10024324m.g, Carubv10009694m.g, Carubv10009978m.g, Carubv10011082m.g, Carubv10026297m.g, Carubv10006690m.g, Carubv10006533m.g, Carubv10016435m.g, Carubv10008216m.g, Carubv10015376m.g, Carubv10013269m.g, Carubv10013901m.g, Carubv10012361m.g, Carubv10012859m.g, Carubv10026768m.g, Carubv10000513m.g, Carubv10019449m.g, Carubv10008095m.g, Carubv10019515m.g,
Carubv10006072m.g, Carubv10005745m.g, Carubv10015387m.g, Carubv10009167m.g, Carubv10028595m.g, Carubv10001298m.g, Carubv10026461m.g, Carubv10016990m.g, Carubv10019462m.g, Carubv10002691m.g, Carubv10017958m.g, Carubv10006216m.g, Carubv10027231m.g, Carubv10021636m.g, Carubv10027798m.g, Carubv10012564m.g, Carubv10004707m.g, Carubv10025697m.g, Carubv10009342m.g, Carubv10028557m.g, Carubv10016230m.g, Carubv10022553m.g, Carubv10022468m.g, Carubv10028153m.g, Carubv10013970m.g,
Carubv10003464m.g, Carubv10027614m.g, Carubv10004329m.g, Carubv10013886m.g, Carubv10011081m.g, Carubv10012346m.g, Carubv10018894m.g, Carubv10017248m.g, Carubv10027780m.g, Carubv10019213m.g, Carubv10027317m.g, Carubv10014493m.g, Carubv10009201m.g, Carubv10000932m.g, Carubv10020662m.g, Carubv10023887m.g, Carubv10008738m.g, Carubv10007719m.g, Carubv10005537m.g, Carubv10019321m.g, Carubv10018298m.g, Carubv10020201m.g, Carubv10013876m.g, Carubv10025454m.g, Carubv10005505m.g,
Carubv10013153m.g, Carubv10003226m.g, Carubv10022488m.g, Carubv10010505m.g, Carubv10011755m.g, Carubv10007541m.g, Carubv10023742m.g, Carubv10025756m.g, Carubv10014976m.g, Carubv10028579m.g, Carubv10012702m.g, Carubv10022257m.g, Carubv10028273m.g, Carubv10023152m.g, Carubv10018391m.g, Carubv10011656m.g, Carubv10011357m.g, Carubv10027583m.g, Carubv10013962m.g, Carubv10008363m.g, Carubv10006488m.g, Carubv10000893m.g, Carubv10015714m.g, Carubv10015659m.g, Carubv10006659m.g,
Carubv10027787m.g, Carubv10019766m.g, Carubv10024738m.g, Carubv10018397m.g, Carubv10003659m.g, Carubv10024717m.g, Carubv10023993m.g, Carubv10026243m.g, Carubv10012963m.g, Carubv10023780m.g, Carubv10000928m.g, Carubv10011994m.g, Carubv10013603m.g, Carubv10024319m.g, Carubv10024547m.g, Carubv10018691m.g, Carubv10024076m.g, Carubv10006751m.g, Carubv10000085m.g, Carubv10001282m.g, Carubv10027999m.g, Carubv10016122m.g, Carubv10008529m.g, Carubv10003225m.g, Carubv10001785m.g,
Carubv10010179m.g, Carubv10015763m.g, Carubv10009687m.g, Carubv10013934m.g, Carubv10017863m.g, Carubv10013540m.g, Carubv10015171m.g, Carubv10017227m.g, Carubv10017680m.g, Carubv10020330m.g, Carubv10016209m.g, Carubv10018392m.g, Carubv10028382m.g, Carubv10022803m.g, Carubv10026320m.g, Carubv10005260m.g, Carubv10014017m.g, Carubv10003285m.g, Carubv10004387m.g, Carubv10026185m.g, Carubv10023937m.g, Carubv10017997m.g, Carubv10022769m.g, Carubv10000683m.g, Carubv10012725m.g,
Carubv10022945m.g, Carubv10020219m.g, Carubv10021095m.g, Carubv10027228m.g, Carubv10023783m.g, Carubv10023529m.g, Carubv10015490m.g, Carubv10026116m.g, Carubv10004627m.g, Carubv10024404m.g, Carubv10027711m.g, Carubv10028536m.g, Carubv10005408m.g, Carubv10017708m.g, Carubv10020048m.g, Carubv10000445m.g, Carubv10004615m.g, Carubv10022779m.g, Carubv10011895m.g, Carubv10013326m.g, Carubv10005417m.g, Carubv10018952m.g, Carubv10005765m.g, Carubv10011847m.g, Carubv10025993m.g,
Carubv10009088m.g, Carubv10018908m.g, Carubv10011914m.g, Carubv10027225m.g, Carubv10012004m.g, Carubv10002669m.g, Carubv10014223m.g, Carubv10015912m.g, Carubv10015053m.g, Carubv10016446m.g, Carubv10010554m.g, Carubv10014108m.g, Carubv10014771m.g, Carubv10002477m.g, Carubv10012826m.g, Carubv10028362m.g, Carubv10010750m.g, Carubv10006600m.g, Carubv10005165m.g, Carubv10002962m.g, Carubv10024312m.g, Carubv10015653m.g, Carubv10001663m.g, Carubv10028427m.g, Carubv10022687m.g,
Carubv10018726m.g, Carubv10001410m.g, Carubv10028096m.g, Carubv10023243m.g, Carubv10004908m.g, Carubv10011712m.g, Carubv10005145m.g, Carubv10003599m.g, Carubv10014103m.g, Carubv10016150m.g, Carubv10019805m.g, Carubv10006056m.g, Carubv10008542m.g, Carubv10007895m.g, Carubv10007448m.g, Carubv10004434m.g, Carubv10019822m.g, Carubv10016810m.g, Carubv10012046m.g, Carubv10012447m.g, Carubv10007071m.g, Carubv10021823m.g, Carubv10008248m.g, Carubv10023594m.g, Carubv10010891m.g,
Carubv10020273m.g, Carubv10013066m.g, Carubv10005729m.g, Carubv10028173m.g, Carubv10009858m.g, Carubv10004163m.g, Carubv10005416m.g, Carubv10022847m.g, Carubv10003463m.g, Carubv10027949m.g, Carubv10015191m.g, Carubv10009032m.g, Carubv10024119m.g, Carubv10009601m.g, Carubv10009331m.g, Carubv10019510m.g, Carubv10009374m.g, Carubv10012616m.g, Carubv10026774m.g, Carubv10013464m.g, Carubv10000613m.g, Carubv10010049m.g, Carubv10014504m.g, Carubv10018940m.g, Carubv10010536m.g,
Carubv10016411m.g, Carubv10015428m.g, Carubv10014903m.g, Carubv10018446m.g, Carubv10008867m.g, Carubv10011690m.g, Carubv10010632m.g, Carubv10024988m.g, Carubv10025180m.g, Carubv10016993m.g, Carubv10027974m.g, Carubv10015944m.g, Carubv10024751m.g, Carubv10012456m.g, Carubv10026341m.g, Carubv10026938m.g, Carubv10023901m.g, Carubv10025536m.g, Carubv10024013m.g, Carubv10000937m.g, Carubv10003318m.g, Carubv10002380m.g, Carubv10023034m.g, Carubv10008174m.g, Carubv10013345m.g,
Carubv10006570m.g, Carubv10013956m.g, Carubv10021588m.g, Carubv10005895m.g, Carubv10028462m.g, Carubv10009332m.g, Carubv10027941m.g, Carubv10024224m.g, Carubv10001032m.g, Carubv10003308m.g, Carubv10022036m.g, Carubv10019597m.g, Carubv10025367m.g, Carubv10015981m.g, Carubv10027907m.g, Carubv10008970m.g, Carubv10018772m.g, Carubv10010925m.g, Carubv10014129m.g, Carubv10021650m.g, Carubv10016181m.g, Carubv10000573m.g, Carubv10013264m.g, Carubv10028493m.g, Carubv10024376m.g,
Carubv10006983m.g, Carubv10008853m.g, Carubv10007597m.g, Carubv10025758m.g, Carubv10021873m.g, Carubv10019143m.g, Carubv10009224m.g, Carubv10006833m.g, Carubv10001186m.g, Carubv10022896m.g, Carubv10019242m.g, Carubv10009784m.g, Carubv10024734m.g, Carubv10009235m.g, Carubv10011356m.g, Carubv10028206m.g, Carubv10008763m.g, Carubv10005422m.g, Carubv10006849m.g, Carubv10022909m.g, Carubv10026671m.g, Carubv10001194m.g, Carubv10027734m.g, Carubv10026140m.g, Carubv10019507m.g,
Carubv10021487m.g, Carubv10026903m.g, Carubv10003412m.g, Carubv10006686m.g, Carubv10028656m.g, Carubv10001512m.g, Carubv10006762m.g, Carubv10002937m.g, Carubv10007429m.g, Carubv10005683m.g, Carubv10000505m.g, Carubv10017808m.g, Carubv10026416m.g, Carubv10019214m.g, Carubv10019339m.g, Carubv10009772m.g, Carubv10014711m.g, Carubv10003478m.g, Carubv10026745m.g, Carubv10019003m.g, Carubv10023160m.g, Carubv10027714m.g, Carubv10017185m.g, Carubv10022210m.g, Carubv10023181m.g,
Carubv10000978m.g, Carubv10008348m.g, Carubv10004054m.g, Carubv10008755m.g, Carubv10010384m.g, Carubv10015070m.g, Carubv10024191m.g, Carubv10000428m.g, Carubv10000478m.g, Carubv10015482m.g, Carubv10015096m.g, Carubv10019155m.g, Carubv10014082m.g, Carubv10020728m.g, Carubv10007593m.g, Carubv10006747m.g, Carubv10004972m.g, Carubv10006665m.g, Carubv10006294m.g, Carubv10016227m.g, Carubv10008733m.g, Carubv10022668m.g, Carubv10014810m.g, Carubv10003013m.g, Carubv10008934m.g,
Carubv10005548m.g, Carubv10013207m.g, Carubv10022610m.g, Carubv10011004m.g, Carubv10011266m.g, Carubv10019258m.g, Carubv10022145m.g, Carubv10017355m.g, Carubv10002629m.g, Carubv10013491m.g, Carubv10027109m.g, Carubv10023553m.g, Carubv10001592m.g, Carubv10022117m.g, Carubv10012950m.g, Carubv10017197m.g, Carubv10018261m.g, Carubv10018624m.g, Carubv10018171m.g, Carubv10003516m.g, Carubv10025115m.g, Carubv10015875m.g, Carubv10017497m.g, Carubv10001882m.g, Carubv10009350m.g,
Carubv10019719m.g, Carubv10005331m.g, Carubv10017960m.g, Carubv10023391m.g, Carubv10019990m.g, Carubv10027171m.g, Carubv10011496m.g, Carubv10020678m.g, Carubv10007905m.g, Carubv10008891m.g, Carubv10012997m.g, Carubv10025140m.g, Carubv10004503m.g, Carubv10026156m.g, Carubv10027448m.g, Carubv10010304m.g, Carubv10013391m.g, Carubv10006593m.g, Carubv10017797m.g, Carubv10002036m.g, Carubv10004495m.g, Carubv10022310m.g, Carubv10014358m.g, Carubv10001021m.g, Carubv10010933m.g,
Carubv10022469m.g, Carubv10022514m.g, Carubv10021776m.g, Carubv10022403m.g, Carubv10004019m.g, Carubv10012814m.g, Carubv10025089m.g, Carubv10009519m.g, Carubv10021956m.g, Carubv10000639m.g, Carubv10015257m.g, Carubv10005913m.g, Carubv10022148m.g, Carubv10022245m.g, Carubv10010263m.g, Carubv10021420m.g, Carubv10016041m.g, Carubv10025870m.g, Carubv10006002m.g, Carubv10002785m.g, Carubv10023852m.g, Carubv10002090m.g, Carubv10025213m.g, Carubv10002309m.g, Carubv10009417m.g,
Carubv10001223m.g, Carubv10013662m.g, Carubv10026958m.g, Carubv10025604m.g, Carubv10000559m.g, Carubv10008909m.g, Carubv10000921m.g, Carubv10016901m.g, Carubv10018527m.g, Carubv10027543m.g, Carubv10013086m.g, Carubv10027863m.g, Carubv10017011m.g, Carubv10004670m.g, Carubv10015102m.g, Carubv10010682m.g, Carubv10011538m.g, Carubv10001201m.g, Carubv10027131m.g, Carubv10012257m.g, Carubv10020163m.g, Carubv10001948m.g, Carubv10008432m.g, Carubv10017747m.g, Carubv10023511m.g,
Carubv10004236m.g, Carubv10008599m.g, Carubv10002671m.g, Carubv10016689m.g, Carubv10009423m.g, Carubv10004075m.g, Carubv10001525m.g, Carubv10022272m.g, Carubv10020414m.g, Carubv10028182m.g, Carubv10012363m.g, Carubv10002395m.g, Carubv10010435m.g, Carubv10013828m.g, Carubv10015368m.g, Carubv10013590m.g, Carubv10011156m.g, Carubv10015446m.g, Carubv10019966m.g, Carubv10021844m.g, Carubv10024150m.g, Carubv10008427m.g, Carubv10008389m.g, Carubv10005606m.g, Carubv10024210m.g,
Carubv10001924m.g, Carubv10025619m.g, Carubv10020485m.g, Carubv10020983m.g, Carubv10024055m.g, Carubv10016999m.g, Carubv10019082m.g, Carubv10020625m.g, Carubv10020114m.g, Carubv10004726m.g, Carubv10013845m.g, Carubv10012234m.g, Carubv10005212m.g, Carubv10022822m.g, Carubv10008483m.g, Carubv10025540m.g, Carubv10007314m.g, Carubv10020696m.g, Carubv10024481m.g, Carubv10009346m.g, Carubv10014075m.g, Carubv10023509m.g, Carubv10015515m.g, Carubv10000778m.g, Carubv10013479m.g,
Carubv10004758m.g, Carubv10022027m.g, Carubv10010400m.g, Carubv10016021m.g, Carubv10024277m.g, Carubv10006728m.g, Carubv10021112m.g, Carubv10013643m.g, Carubv10010507m.g, Carubv10020185m.g, Carubv10008168m.g, Carubv10008252m.g, Carubv10018983m.g, Carubv10012136m.g, Carubv10017712m.g, Carubv10000278m.g, Carubv10010655m.g, Carubv10002896m.g, Carubv10024029m.g, Carubv10019857m.g, Carubv10003889m.g, Carubv10006556m.g, Carubv10011485m.g, Carubv10023040m.g, Carubv10020949m.g,
Carubv10020962m.g, Carubv10011721m.g, Carubv10017003m.g, Carubv10004345m.g, Carubv10016804m.g, Carubv10027326m.g, Carubv10001946m.g, Carubv10001840m.g, Carubv10004137m.g, Carubv10014390m.g, Carubv10013298m.g, Carubv10024886m.g, Carubv10001482m.g, Carubv10025184m.g, Carubv10008191m.g, Carubv10009895m.g, Carubv10002448m.g, Carubv10017422m.g, Carubv10025320m.g, Carubv10013928m.g, Carubv10019048m.g, Carubv10023185m.g, Carubv10027963m.g, Carubv10019473m.g, Carubv10022709m.g,
Carubv10003988m.g, Carubv10018511m.g, Carubv10020514m.g, Carubv10011595m.g, Carubv10022781m.g, Carubv10013221m.g, Carubv10010257m.g, Carubv10022680m.g, Carubv10020640m.g, Carubv10002763m.g, Carubv10019615m.g, Carubv10015388m.g, Carubv10026381m.g, Carubv10009953m.g, Carubv10017494m.g, Carubv10022673m.g, Carubv10009881m.g, Carubv10010288m.g, Carubv10013860m.g, Carubv10019974m.g, Carubv10001293m.g, Carubv10024325m.g, Carubv10001690m.g, Carubv10024766m.g, Carubv10020850m.g,
Carubv10009301m.g, Carubv10009549m.g, Carubv10000606m.g, Carubv10002867m.g, Carubv10008356m.g, Carubv10013713m.g, Carubv10027139m.g, Carubv10021446m.g, Carubv10012488m.g, Carubv10001918m.g, Carubv10017149m.g, Carubv10018266m.g, Carubv10027464m.g, Carubv10000213m.g, Carubv10004312m.g, Carubv10007354m.g, Carubv10007391m.g, Carubv10000261m.g, Carubv10014998m.g, Carubv10007318m.g, Carubv10004459m.g, Carubv10009684m.g, Carubv10014305m.g, Carubv10011998m.g, Carubv10007581m.g,
Carubv10009817m.g, Carubv10019733m.g, Carubv10005878m.g, Carubv10011777m.g, Carubv10003999m.g, Carubv10012116m.g, Carubv10009100m.g, Carubv10019448m.g, Carubv10027367m.g, Carubv10022976m.g, Carubv10022391m.g, Carubv10010623m.g, Carubv10016707m.g, Carubv10022334m.g, Carubv10000464m.g, Carubv10006545m.g, Carubv10016188m.g, Carubv10009713m.g, Carubv10014046m.g, Carubv10024727m.g, Carubv10027713m.g, Carubv10006713m.g, Carubv10013550m.g, Carubv10023562m.g, Carubv10012367m.g,
Carubv10023453m.g, Carubv10026369m.g, Carubv10028375m.g, Carubv10017064m.g, Carubv10008481m.g, Carubv10028150m.g, Carubv10009864m.g, Carubv10019835m.g, Carubv10001522m.g, Carubv10025724m.g, Carubv10009679m.g, Carubv10000028m.g, Carubv10016273m.g, Carubv10017371m.g, Carubv10023656m.g, Carubv10014835m.g, Carubv10001116m.g, Carubv10021026m.g, Carubv10028408m.g, Carubv10010903m.g, Carubv10013147m.g, Carubv10026218m.g, Carubv10023915m.g, Carubv10005956m.g, Carubv10020153m.g,
Carubv10004085m.g, Carubv10000438m.g, Carubv10006753m.g, Carubv10003106m.g, Carubv10015623m.g, Carubv10002146m.g, Carubv10006847m.g, Carubv10016803m.g, Carubv10000982m.g, Carubv10023290m.g, Carubv10020855m.g, Carubv10007030m.g, Carubv10026329m.g, Carubv10019693m.g, Carubv10011395m.g, Carubv10001347m.g, Carubv10017928m.g, Carubv10016112m.g, Carubv10016215m.g, Carubv10015873m.g, Carubv10004210m.g, Carubv10008833m.g, Carubv10023297m.g, Carubv10010613m.g, Carubv10025164m.g,
Carubv10026778m.g, Carubv10011730m.g, Carubv10016830m.g, Carubv10025736m.g, Carubv10005095m.g, Carubv10026017m.g, Carubv10026358m.g, Carubv10001809m.g, Carubv10001144m.g, Carubv10005231m.g, Carubv10021405m.g, Carubv10020145m.g, Carubv10008019m.g, Carubv10023578m.g, Carubv10008565m.g, Carubv10010676m.g, Carubv10006590m.g, Carubv10009135m.g, Carubv10018900m.g, Carubv10010667m.g, Carubv10021065m.g, Carubv10022532m.g, Carubv10022787m.g, Carubv10016616m.g, Carubv10013835m.g,
Carubv10012006m.g, Carubv10005379m.g, Carubv10021135m.g, Carubv10014235m.g, Carubv10015014m.g, Carubv10006845m.g, Carubv10007761m.g, Carubv10016429m.g, Carubv10026622m.g, Carubv10018457m.g, Carubv10013792m.g, Carubv10014167m.g, Carubv10016827m.g, Carubv10010664m.g, Carubv10015088m.g, Carubv10007784m.g, Carubv10009968m.g, Carubv10021455m.g, Carubv10008179m.g, Carubv10002850m.g, Carubv10013253m.g, Carubv10003296m.g, Carubv10019688m.g, Carubv10019593m.g, Carubv10023262m.g,
Carubv10013939m.g, Carubv10005191m.g, Carubv10008958m.g, Carubv10000367m.g, Carubv10020110m.g, Carubv10018603m.g, Carubv10022372m.g, Carubv10021730m.g, Carubv10015802m.g, Carubv10020413m.g, Carubv10024366m.g, Carubv10000415m.g, Carubv10010943m.g, Carubv10016376m.g, Carubv10027374m.g, Carubv10018272m.g, Carubv10008709m.g, Carubv10003580m.g, Carubv10014558m.g, Carubv10020124m.g, Carubv10005241m.g, Carubv10018543m.g, Carubv10010557m.g, Carubv10025193m.g, Carubv10019987m.g,
Carubv10016865m.g, Carubv10023778m.g, Carubv10012408m.g, Carubv10007028m.g, Carubv10025839m.g, Carubv10008070m.g, Carubv10018036m.g, Carubv10025328m.g, Carubv10021670m.g, Carubv10001296m.g, Carubv10010132m.g, Carubv10024176m.g, Carubv10007322m.g, Carubv10014586m.g, Carubv10011678m.g, Carubv10009632m.g, Carubv10022290m.g, Carubv10005421m.g, Carubv10004297m.g, Carubv10013076m.g, Carubv10023565m.g, Carubv10004117m.g, Carubv10017813m.g, Carubv10024883m.g, Carubv10021050m.g,
Carubv10026676m.g, Carubv10008020m.g, Carubv10017977m.g, Carubv10025205m.g, Carubv10027260m.g, Carubv10013435m.g, Carubv10001562m.g, Carubv10005455m.g, Carubv10017112m.g, Carubv10017961m.g, Carubv10007308m.g, Carubv10007696m.g, Carubv10001632m.g, Carubv10012657m.g, Carubv10014743m.g, Carubv10000059m.g, Carubv10022593m.g, Carubv10023591m.g, Carubv10016111m.g, Carubv10017792m.g, Carubv10001280m.g, Carubv10015347m.g, Carubv10013488m.g, Carubv10014420m.g, Carubv10020293m.g,
Carubv10017392m.g, Carubv10026801m.g, Carubv10014401m.g, Carubv10011293m.g, Carubv10003125m.g, Carubv10020688m.g, Carubv10008916m.g, Carubv10011290m.g, Carubv10012781m.g, Carubv10006042m.g, Carubv10013078m.g, Carubv10000846m.g, Carubv10024416m.g, Carubv10000625m.g, Carubv10000034m.g, Carubv10021890m.g, Carubv10004238m.g, Carubv10010333m.g, Carubv10000104m.g, Carubv10002045m.g, Carubv10020245m.g, Carubv10010835m.g, Carubv10025138m.g, Carubv10012965m.g, Carubv10028068m.g,
Carubv10025335m.g, Carubv10023982m.g, Carubv10012140m.g, Carubv10011323m.g, Carubv10022879m.g, Carubv10025159m.g, Carubv10004858m.g, Carubv10014986m.g, Carubv10020692m.g, Carubv10004567m.g, Carubv10028083m.g, Carubv10025166m.g, Carubv10013896m.g, Carubv10000294m.g, Carubv10006020m.g, Carubv10021222m.g, Carubv10025025m.g, Carubv10001614m.g, Carubv10004240m.g, Carubv10025253m.g, Carubv10015007m.g, Carubv10017352m.g, Carubv10015333m.g, Carubv10023084m.g, Carubv10002067m.g,
Carubv10004617m.g, Carubv10003440m.g, Carubv10005297m.g, Carubv10015600m.g, Carubv10022198m.g, Carubv10018097m.g, Carubv10004228m.g, Carubv10003623m.g, Carubv10015518m.g, Carubv10002439m.g, Carubv10024228m.g, Carubv10011751m.g, Carubv10019452m.g, Carubv10026412m.g, Carubv10002180m.g, Carubv10025985m.g, Carubv10024135m.g, Carubv10005243m.g, Carubv10027376m.g, Carubv10001413m.g, Carubv10013280m.g, Carubv10027689m.g, Carubv10008821m.g, Carubv10001504m.g, Carubv10003385m.g,
Carubv10003185m.g, Carubv10028212m.g, Carubv10018921m.g, Carubv10024283m.g, Carubv10011919m.g, Carubv10017293m.g, Carubv10026980m.g, Carubv10014162m.g, Carubv10025517m.g, Carubv10012511m.g, Carubv10008462m.g, Carubv10009451m.g, Carubv10020281m.g, Carubv10028232m.g, Carubv10018468m.g, Carubv10009720m.g, Carubv10006000m.g, Carubv10002769m.g, Carubv10019700m.g, Carubv10006527m.g, Carubv10006764m.g, Carubv10002008m.g, Carubv10004618m.g, Carubv10028304m.g, Carubv10025326m.g,
Carubv10021876m.g, Carubv10024962m.g, Carubv10001993m.g, Carubv10005121m.g, Carubv10024795m.g, Carubv10011350m.g, Carubv10008704m.g, Carubv10014449m.g, Carubv10016713m.g, Carubv10010633m.g, Carubv10002626m.g, Carubv10009438m.g, Carubv10013795m.g, Carubv10007876m.g, Carubv10004558m.g, Carubv10027249m.g, Carubv10028209m.g, Carubv10003255m.g, Carubv10004359m.g, Carubv10015918m.g, Carubv10004712m.g, Carubv10010810m.g, Carubv10022123m.g, Carubv10000354m.g, Carubv10009495m.g,
Carubv10003471m.g, Carubv10014169m.g, Carubv10017695m.g, Carubv10015397m.g, Carubv10025748m.g, Carubv10014495m.g, Carubv10023347m.g, Carubv10024770m.g, Carubv10016213m.g, Carubv10018901m.g, Carubv10018892m.g, Carubv10025177m.g, Carubv10010785m.g, Carubv10012431m.g, Carubv10000422m.g, Carubv10000809m.g, Carubv10016774m.g, Carubv10014035m.g, Carubv10007023m.g, Carubv10023822m.g, Carubv10012489m.g, Carubv10004974m.g, Carubv10025850m.g, Carubv10028624m.g, Carubv10014208m.g,
Carubv10008192m.g, Carubv10018051m.g, Carubv10022880m.g, Carubv10013151m.g, Carubv10024494m.g, Carubv10000519m.g, Carubv10022523m.g, Carubv10019569m.g, Carubv10027722m.g, Carubv10007818m.g, Carubv10005034m.g, Carubv10004794m.g, Carubv10004715m.g, Carubv10016185m.g, Carubv10000827m.g, Carubv10013423m.g, Carubv10004219m.g, Carubv10024149m.g, Carubv10024560m.g, Carubv10026592m.g, Carubv10027160m.g, Carubv10011036m.g, Carubv10001926m.g, Carubv10008227m.g, Carubv10022662m.g,
Carubv10026987m.g, Carubv10018161m.g, Carubv10017030m.g, Carubv10002388m.g, Carubv10001863m.g, Carubv10021284m.g, Carubv10014016m.g, Carubv10000605m.g, Carubv10011438m.g, Carubv10009305m.g, Carubv10028482m.g, Carubv10005771m.g, Carubv10011724m.g, Carubv10003418m.g, Carubv10001069m.g, Carubv10008999m.g, Carubv10028047m.g, Carubv10022789m.g, Carubv10025120m.g, Carubv10011569m.g, Carubv10020076m.g, Carubv10000217m.g, Carubv10010740m.g, Carubv10013869m.g, Carubv10022820m.g,
Carubv10015725m.g, Carubv10020112m.g, Carubv10014188m.g, Carubv10027058m.g, Carubv10004414m.g, Carubv10021308m.g, Carubv10016344m.g, Carubv10020280m.g, Carubv10000094m.g, Carubv10020177m.g, Carubv10023088m.g, Carubv10006565m.g, Carubv10025533m.g, Carubv10019756m.g, Carubv10001453m.g, Carubv10027082m.g, Carubv10015279m.g, Carubv10004823m.g, Carubv10008957m.g, Carubv10021109m.g, Carubv10021369m.g, Carubv10017962m.g, Carubv10010991m.g, Carubv10024249m.g, Carubv10005832m.g,
Carubv10003691m.g, Carubv10001895m.g, Carubv10003847m.g, Carubv10014710m.g, Carubv10012656m.g, Carubv10017688m.g, Carubv10026736m.g, Carubv10000139m.g, Carubv10013428m.g, Carubv10023653m.g, Carubv10002953m.g, Carubv10000583m.g, Carubv10020807m.g, Carubv10019325m.g, Carubv10006571m.g, Carubv10005084m.g, Carubv10010523m.g, Carubv10016646m.g, Carubv10011494m.g, Carubv10015594m.g, Carubv10024424m.g, Carubv10015828m.g, Carubv10022607m.g, Carubv10009182m.g, Carubv10021996m.g,
Carubv10027973m.g, Carubv10026411m.g, Carubv10016470m.g, Carubv10010532m.g, Carubv10005221m.g, Carubv10027883m.g, Carubv10023612m.g, Carubv10022586m.g, Carubv10000786m.g, Carubv10023831m.g, Carubv10025569m.g, Carubv10019813m.g, Carubv10025272m.g, Carubv10009834m.g, Carubv10001061m.g, Carubv10004349m.g, Carubv10015957m.g, Carubv10024392m.g, Carubv10018325m.g, Carubv10007342m.g, Carubv10004743m.g, Carubv10016579m.g, Carubv10007014m.g, Carubv10021683m.g, Carubv10025955m.g,
Carubv10020852m.g, Carubv10020223m.g, Carubv10025135m.g, Carubv10009733m.g, Carubv10023163m.g, Carubv10000788m.g, Carubv10026374m.g, Carubv10008716m.g, Carubv10010276m.g, Carubv10017347m.g, Carubv10016869m.g, Carubv10021384m.g, Carubv10011960m.g, Carubv10028288m.g, Carubv10001034m.g, Carubv10024570m.g, Carubv10004111m.g, Carubv10003065m.g, Carubv10021933m.g, Carubv10001529m.g, Carubv10016129m.g, Carubv10005777m.g, Carubv10004884m.g, Carubv10013232m.g, Carubv10025869m.g,
Carubv10012382m.g, Carubv10024990m.g, Carubv10001859m.g, Carubv10004403m.g, Carubv10018984m.g, Carubv10002389m.g, Carubv10021970m.g, Carubv10016193m.g, Carubv10015836m.g, Carubv10004482m.g, Carubv10011786m.g, Carubv10006645m.g, Carubv10002253m.g, Carubv10025466m.g, Carubv10002339m.g, Carubv10026489m.g, Carubv10020465m.g, Carubv10014677m.g, Carubv10013948m.g, Carubv10025137m.g, Carubv10011211m.g, Carubv10005503m.g, Carubv10015468m.g, Carubv10001552m.g, Carubv10026296m.g,
Carubv10004929m.g, Carubv10001591m.g, Carubv10008243m.g, Carubv10018109m.g, Carubv10011500m.g, Carubv10022548m.g, Carubv10012819m.g, Carubv10019474m.g, Carubv10020726m.g, Carubv10009168m.g, Carubv10003165m.g, Carubv10013165m.g, Carubv10008438m.g, Carubv10006339m.g, Carubv10017059m.g, Carubv10015193m.g, Carubv10025626m.g, Carubv10000164m.g, Carubv10006999m.g, Carubv10011167m.g, Carubv10003200m.g, Carubv10016221m.g, Carubv10007283m.g, Carubv10024953m.g, Carubv10008090m.g,
Carubv10019305m.g, Carubv10028204m.g, Carubv10007082m.g, Carubv10006354m.g, Carubv10018090m.g, Carubv10000916m.g, Carubv10012013m.g, Carubv10028113m.g, Carubv10019467m.g, Carubv10018505m.g, Carubv10009846m.g, Carubv10014408m.g, Carubv10018798m.g, Carubv10018377m.g, Carubv10018729m.g, Carubv10013032m.g, Carubv10005489m.g, Carubv10016049m.g, Carubv10009379m.g, Carubv10015688m.g, Carubv10016308m.g, Carubv10002062m.g, Carubv10019745m.g, Carubv10022181m.g, Carubv10013312m.g,
Carubv10014346m.g, Carubv10006559m.g, Carubv10005906m.g, Carubv10004798m.g, Carubv10023155m.g, Carubv10022942m.g, Carubv10021457m.g, Carubv10027660m.g, Carubv10023038m.g, Carubv10002414m.g, Carubv10017058m.g, Carubv10017357m.g, Carubv10026357m.g, Carubv10014222m.g, Carubv10001078m.g, Carubv10015032m.g, Carubv10011781m.g, Carubv10023577m.g, Carubv10014271m.g, Carubv10025500m.g, Carubv10021626m.g, Carubv10027137m.g, Carubv10020520m.g, Carubv10002650m.g, Carubv10026435m.g,
Carubv10000956m.g, Carubv10004606m.g, Carubv10004644m.g, Carubv10022074m.g, Carubv10012945m.g, Carubv10013515m.g, Carubv10019200m.g, Carubv10014444m.g, Carubv10013808m.g, Carubv10017142m.g, Carubv10004930m.g, Carubv10025175m.g, Carubv10013319m.g, Carubv10018956m.g, Carubv10026053m.g, Carubv10018287m.g, Carubv10017119m.g, Carubv10024919m.g, Carubv10027871m.g, Carubv10017839m.g, Carubv10017345m.g, Carubv10021221m.g, Carubv10007856m.g, Carubv10010148m.g, Carubv10008664m.g,
Carubv10007178m.g, Carubv10014868m.g, Carubv10022088m.g, Carubv10008596m.g, Carubv10007690m.g, Carubv10011126m.g, Carubv10026147m.g, Carubv10014412m.g, Carubv10027408m.g, Carubv10016028m.g, Carubv10026355m.g, Carubv10015286m.g, Carubv10005385m.g, Carubv10020492m.g, Carubv10007663m.g, Carubv10021821m.g, Carubv10015336m.g, Carubv10012917m.g, Carubv10018794m.g, Carubv10005697m.g, Carubv10022423m.g, Carubv10000486m.g, Carubv10021864m.g, Carubv10001233m.g, Carubv10001854m.g,
Carubv10022062m.g, Carubv10012405m.g, Carubv10027601m.g, Carubv10004319m.g, Carubv10020525m.g, Carubv10020282m.g, Carubv10001752m.g, Carubv10011091m.g, Carubv10016208m.g, Carubv10018823m.g, Carubv10024122m.g, Carubv10019254m.g, Carubv10015782m.g, Carubv10003603m.g, Carubv10012293m.g, Carubv10022457m.g, Carubv10006544m.g, Carubv10024749m.g, Carubv10025836m.g, Carubv10017100m.g, Carubv10017032m.g, Carubv10016093m.g, Carubv10023337m.g, Carubv10018246m.g, Carubv10008320m.g

Regulon: Carubv10017537m.g targets
